Pathway: Valine, leucine and isoleucine degradation - Methanohalobium evestigatum
KEGG pathway mev00280
Organism: Methanohalobium evestigatum (Prokaryotes > Archaea > Methanobacteriota > Methanohalobium)
Projected from a reference pathway through KEGG orthologs, so not all of it need apply to this organism.
Class: Metabolism > Amino acid metabolism

[Reactions]
* L-Leucine <=> 4-Methyl-2-oxopentanoate. L-Leucine + 2-Oxoglutarate <=> 4-Methyl-2-oxopentanoate + L-Glutamate (R01090, EC 2.6.1.42). Catalysed by branched-chain amino acid aminotransferase: Metev_1885.
* Acetyl-CoA <=> Acetoacetyl-CoA. 2 Acetyl-CoA <=> CoA + Acetoacetyl-CoA (R00238, EC 2.3.1.9). Catalysed by acetyl-CoA C-acetyltransferase: Metev_2248.
* Acetyl-CoA + Acetoacetyl-CoA => (S)-3-Hydroxy-3-methylglutaryl-CoA. (S)-3-Hydroxy-3-methylglutaryl-CoA + CoA <=> Acetyl-CoA + H2O + Acetoacetyl-CoA (R01978, EC 2.3.3.10). Catalysed by hydroxymethylglutaryl-CoA synthase: Metev_2249.
* L-Valine <=> 3-Methyl-2-oxobutanoic acid. L-Valine + 2-Oxoglutarate <=> 3-Methyl-2-oxobutanoic acid + L-Glutamate (R01214, EC 2.6.1.42). Catalysed by branched-chain amino acid aminotransferase: Metev_1885.
* L-Isoleucine <=> (S)-3-Methyl-2-oxopentanoic acid. L-Isoleucine + 2-Oxoglutarate <=> (S)-3-Methyl-2-oxopentanoic acid + L-Glutamate (R02199, EC 2.6.1.42). Catalysed by branched-chain amino acid aminotransferase: Metev_1885.
